# Naphthalene degradation - Paraburkholderia ginsengisoli
KEGG pathway pgis00626
Organism: Paraburkholderia ginsengisoli (Prokaryotes > Bacteria > Betaproteobacteria > Paraburkholderia)
Genes are placed on KEGG's reference pathway by orthology. The organism may not use every step.
Class: Metabolism > Xenobiotics biodegradation and metabolism

Reactions:
  1-Hydroxymethylnaphthalene => 1-Naphthaldehyde. 1-Hydroxymethylnaphthalene + NAD+ <=> 1-Naphthaldehyde + NADH + H+ (R06917, EC 1.1.1.1). Catalysed by alcohol dehydrogenase: I6I06_18770; S-(hydroxymethyl)glutathione dehydrogenase / alcohol dehydrogenase: I6I06_15145; alcohol dehydrogenase, propanol-preferring: I6I06_24715.
  (2-Naphthyl)methanol => 2-Naphthaldehyde. (2-Naphthyl)methanol + NAD+ <=> 2-Naphthaldehyde + NADH + H+ (R06927, EC 1.1.1.1). Catalysed by alcohol dehydrogenase: I6I06_18770; S-(hydroxymethyl)glutathione dehydrogenase / alcohol dehydrogenase: I6I06_15145; alcohol dehydrogenase, propanol-preferring: I6I06_24715.
